Purine metabolism - Falsihalocynthiibacter arcticus
KEGG pathway hat00230
Organism: Falsihalocynthiibacter arcticus (Prokaryotes > Bacteria > Alphaproteobacteria > Falsihalocynthiibacter)
The steps and any description are KEGG's general ones. This genome's genes are matched to them by orthology.
Only part of this genome's gene assignments is listed here.
Class: Metabolism > Nucleotide metabolism

[De novo purine biosynthesis, PRPP + glutamine => IMP (module M00048, complete in this genome)]
Step 1: 5-Phospho-alpha-D-ribose 1-diphosphate + L-Glutamine => 5-Phosphoribosylamine. Reaction R01072.
Step 2: 5-Phosphoribosylamine => 5'-Phosphoribosylglycinamide. Reaction R04144.
Step 3: 5'-Phosphoribosylglycinamide => 5'-Phosphoribosyl-N-formylglycinamide. Reaction R04325 or R06974.
Step 4: 5'-Phosphoribosyl-N-formylglycinamide => 2-(Formamido)-N1-(5'-phosphoribosyl)acetamidine. ATP + 5'-Phosphoribosyl-N-formylglycinamide + L-Glutamine + H2O <=> ADP + Orthophosphate + 2-(Formamido)-N1-(5'-phosphoribosyl)acetamidine + L-Glutamate (R04463, EC 6.3.5.3). Catalysed by phosphoribosylformylglycinamidine synthase subunit PurS: RC74_18275.
Step 5: 2-(Formamido)-N1-(5'-phosphoribosyl)acetamidine => Aminoimidazole ribotide. Reaction R04208.
Step 6: Aminoimidazole ribotide => 5-Carboxyamino-1-(5-phospho-D-ribosyl)imidazole. ATP + Aminoimidazole ribotide + HCO3- <=> ADP + Orthophosphate + 5-Carboxyamino-1-(5-phospho-D-ribosyl)imidazole (R07404, EC 6.3.4.18). Catalysed by 5-(carboxyamino)imidazole ribonucleotide synthase: RC74_01125.
Step 7: 5-Carboxyamino-1-(5-phospho-D-ribosyl)imidazole <=> 1-(5-Phospho-D-ribosyl)-5-amino-4-imidazolecarboxylate (R07405, EC 5.4.99.18). Catalysed by 5-(carboxyamino)imidazole ribonucleotide mutase: purE (RC74_01120).
Step 8: 1-(5-Phospho-D-ribosyl)-5-amino-4-imidazolecarboxylate <=> 1-(5'-Phosphoribosyl)-5-amino-4-(N-succinocarboxamide)-imidazole. ATP + 1-(5-Phospho-D-ribosyl)-5-amino-4-imidazolecarboxylate + L-Aspartate <=> ADP + Orthophosphate + 1-(5'-Phosphoribosyl)-5-amino-4-(N-succinocarboxamide)-imidazole (R04591, EC 6.3.2.6). Catalysed by phosphoribosylaminoimidazole-succinocarboxamide synthase: RC74_18280.
Step 9: 1-(5'-Phosphoribosyl)-5-amino-4-(N-succinocarboxamide)-imidazole <=> 1-(5'-Phosphoribosyl)-5-amino-4-imidazolecarboxamide. 1-(5'-Phosphoribosyl)-5-amino-4-(N-succinocarboxamide)-imidazole <=> Fumarate + 1-(5'-Phosphoribosyl)-5-amino-4-imidazolecarboxamide (R04559, EC 4.3.2.2). Catalysed by adenylosuccinate lyase: RC74_14550.
Step 10: 1-(5'-Phosphoribosyl)-5-amino-4-imidazolecarboxamide => 1-(5'-Phosphoribosyl)-5-formamido-4-imidazolecarboxamide. 10-Formyltetrahydrofolate + 1-(5'-Phosphoribosyl)-5-amino-4-imidazolecarboxamide <=> Tetrahydrofolate + 1-(5'-Phosphoribosyl)-5-formamido-4-imidazolecarboxamide (R04560, EC 2.1.2.3). Catalysed by phosphoribosylaminoimidazolecarboxamide formyltransferase / IMP cyclohydrolase: purH (RC74_05255).
Step 11: 1-(5'-Phosphoribosyl)-5-formamido-4-imidazolecarboxamide <=> IMP. IMP + H2O <=> 1-(5'-Phosphoribosyl)-5-formamido-4-imidazolecarboxamide (R01127, EC 3.5.4.10). Catalysed by phosphoribosylaminoimidazolecarboxamide formyltransferase / IMP cyclohydrolase: purH.

[Adenine ribonucleotide biosynthesis, IMP => ADP,ATP (module M00049, complete in this genome)]
Step 1: IMP => N6-(1,2-Dicarboxyethyl)-AMP. GTP + IMP + L-Aspartate <=> GDP + Orthophosphate + N6-(1,2-Dicarboxyethyl)-AMP (R01135, EC 6.3.4.4). Catalysed by adenylosuccinate synthase: RC74_00405.
Step 2: N6-(1,2-Dicarboxyethyl)-AMP => AMP. N6-(1,2-Dicarboxyethyl)-AMP <=> Fumarate + AMP (R01083, EC 4.3.2.2). Catalysed by adenylosuccinate lyase: RC74_14550.
Step 3: AMP <=> ADP. Reaction R00127 or R00333.
Step 4: ADP <=> ATP. ATP + NDP <=> ADP + Nucleoside triphosphate (R00331, EC 2.7.4.6). Catalysed by nucleoside-diphosphate kinase: ndk (RC74_19330).

[Guanine ribonucleotide biosynthesis, IMP => GDP,GTP (module M00050, partly present)]
Step 1: IMP => Xanthosine 5'-phosphate. Reaction R01130.
Step 2: Xanthosine 5'-phosphate => GMP. ATP + Xanthosine 5'-phosphate + Ammonia <=> AMP + Diphosphate + GMP (R01230, EC 6.3.5.2). Catalysed by GMP synthase (glutamine-hydrolysing): guaA (RC74_16905). Alternatively: ATP + Xanthosine 5'-phosphate + L-Glutamine + H2O <=> AMP + Diphosphate + GMP + L-Glutamate (R01231, EC 6.3.5.2). Catalysed by GMP synthase (glutamine-hydrolysing): guaA.
Step 3: GMP <=> GDP. Reaction R00332.
Step 4: GDP <=> GTP. ATP + GDP <=> ADP + GTP (R00330, EC 2.7.4.6). Catalysed by nucleoside-diphosphate kinase: ndk.

[Further reactions]
- Hypoxanthine => Xanthine. Hypoxanthine + NAD+ + H2O <=> Xanthine + NADH + H+ (R01768, EC 1.17.1.4). Catalysed by xanthine dehydrogenase large subunit: RC74_01355.
- Xanthine => Urate. Xanthine + NAD+ + H2O <=> Urate + NADH + H+ (R02103, EC 1.17.1.4). Catalysed by xanthine dehydrogenase large subunit: RC74_01355.
- 1-(5'-Phosphoribosyl)-5-amino-4-imidazolecarboxamide <=> 5-Amino-4-imidazolecarboxyamide. 1-(5'-Phosphoribosyl)-5-amino-4-imidazolecarboxamide + Diphosphate <=> 5-Amino-4-imidazolecarboxyamide + 5-Phospho-alpha-D-ribose 1-diphosphate (R04378, EC 2.4.2.7). Catalysed by adenine phosphoribosyltransferase: RC74_02405.
- dADP <=> dATP. ATP + dADP <=> ADP + dATP (R01137, EC 2.7.4.6). Catalysed by nucleoside-diphosphate kinase: ndk.
- AMP <=> Adenine. AMP + Diphosphate <=> Adenine + 5-Phospho-alpha-D-ribose 1-diphosphate (R00190, EC 2.4.2.7). Catalysed by adenine phosphoribosyltransferase: RC74_02405.
- Xanthine => Xanthosine 5'-phosphate. Xanthosine 5'-phosphate + Diphosphate <=> Xanthine + 5-Phospho-alpha-D-ribose 1-diphosphate (R02142, EC 2.4.2.22). Catalysed by xanthine phosphoribosyltransferase: RC74_15400.
- Allantoate => (S)-Ureidoglycine. Allantoate + H2O <=> (S)-Ureidoglycine + Ammonia + CO2 (R02423, EC 3.5.3.9). Catalysed by allantoate deiminase: RC74_12495.
- Urea => HCO3- + Ammonia. Urea + 2 H2O <=> HCO3- + 2 Ammonia (R13420, EC 3.5.1.5). Catalysed by urease subunit alpha: ureC (RC74_19645); urease subunit beta: ureB (RC74_19650); urease subunit gamma: ureA (RC74_19655).
- Carbamoyl phosphate => HCO3- + Ammonia. ATP + Ammonia + HCO3- <=> ADP + Carbamoyl phosphate + H2O (R00150, EC 2.7.2.2). Catalysed by carbamate kinase: RC74_11200.
- ATP => AMP. ATP + H2O <=> AMP + Diphosphate (R00087, EC 3.6.1.9). Catalysed by nucleoside triphosphate diphosphatase: RC74_19415.
- 3',5'-Cyclic AMP => AMP. 3',5'-Cyclic AMP + H2O <=> AMP (R00191, EC 3.1.4.53). Catalysed by 3',5'-cyclic-AMP phosphodiesterase: RC74_11555.
- Guanine => GMP. GMP + Diphosphate <=> Guanine + 5-Phospho-alpha-D-ribose 1-diphosphate (R01229, EC 2.4.2.22). Catalysed by xanthine phosphoribosyltransferase: RC74_15400.
- dGDP <=> dGTP. ATP + dGDP <=> ADP + dGTP (R01857, EC 2.7.4.6). Catalysed by nucleoside-diphosphate kinase: ndk.
- dGTP => dGMP. dGTP + H2O <=> dGMP + Diphosphate (R01855, EC 3.6.1.-). Catalysed by XTP/dITP diphosphohydrolase: RC74_05905.
- N6-Succino-2-amino-2'-deoxyadenylate => dZMP. N6-Succino-2-amino-2'-deoxyadenylate <=> dZMP + Fumarate (R12851, EC 4.3.2.2). Catalysed by adenylosuccinate lyase: RC74_14550.
- dZDP => dZTP. dZDP + ATP <=> dZTP + ADP (R12853, EC 2.7.4.6). Catalysed by nucleoside-diphosphate kinase: ndk.
- GTP => GMP. GTP + H2O <=> GMP + Diphosphate (R00426, EC 3.6.1.9). Catalysed by nucleoside triphosphate diphosphatase: RC74_19415.
- IDP <=> ITP. ATP + IDP <=> ADP + ITP (R00722, EC 2.7.4.6). Catalysed by nucleoside-diphosphate kinase: ndk.
- ITP => IMP. ITP + H2O <=> IMP + Diphosphate (R00720, EC 3.6.1.66). Catalysed by XTP/dITP diphosphohydrolase: RC74_05905; nucleoside triphosphate diphosphatase: RC74_19415.
- XTP => Xanthosine 5'-phosphate. XTP + H2O <=> Xanthosine 5'-phosphate + Diphosphate (R02720, EC 3.6.1.66). Catalysed by XTP/dITP diphosphohydrolase: RC74_05905.
- dIDP <=> dITP. ATP + dIDP <=> ADP + dITP (R03530, EC 2.7.4.6). Catalysed by nucleoside-diphosphate kinase: ndk.
- dITP => 2'-Deoxyinosine 5'-phosphate. dITP + H2O <=> 2'-Deoxyinosine 5'-phosphate + Diphosphate (R03531, EC 3.6.1.66). Catalysed by XTP/dITP diphosphohydrolase: RC74_05905.
- 2',3'-Cyclic AMP => 3'-AMP. 2',3'-Cyclic AMP + H2O <=> 3'-AMP (R03537, EC 3.1.4.16). Catalysed by 2',3'-cyclic-nucleotide 2'-phosphodiesterase / 3'-nucleotidase: cpdB (RC74_08620).
- 3'-AMP => Adenosine. 3'-AMP + H2O <=> Adenosine + Orthophosphate (R01562, EC 3.1.3.6). Catalysed by 2',3'-cyclic-nucleotide 2'-phosphodiesterase / 3'-nucleotidase: cpdB.
- 2',3'-Cyclic GMP => Guanosine 3'-phosphate. 2',3'-Cyclic GMP + H2O <=> Guanosine 3'-phosphate (R05135, EC 3.1.4.16). Catalysed by 2',3'-cyclic-nucleotide 2'-phosphodiesterase / 3'-nucleotidase: cpdB.
- Guanosine 3'-phosphate => Guanosine. Guanosine 3'-phosphate + H2O <=> Guanosine + Orthophosphate (R02148, EC 3.1.3.6). Catalysed by 2',3'-cyclic-nucleotide 2'-phosphodiesterase / 3'-nucleotidase: cpdB.

[Modules complete in this genome]
- De novo purine biosynthesis, PRPP + glutamine => IMP (M00048)
- Adenine ribonucleotide biosynthesis, IMP => ADP,ATP (M00049)
